Organism: Thioclava nitratireducens 25B10 4, genome GCF_001940525.2 (Alphaproteobacteria); 2 of 2 orthologous groups of one pathway present.

- AdhE, Succinate-semialdehyde dehydrogenase (COG1012; EC 1.2.1.16): BMG03_RS01695 (WP_075775451.1, 462 aa), BMG03_RS02585 (WP_075777572.1, 458 aa), BMG03_RS02925 (WP_075775780.1, 492 aa), BMG03_RS02940 (WP_075775783.1, 481 aa), BMG03_RS04505 (WP_075777395.1, 482 aa), BMG03_RS04885 (WP_075777093.1, 504 aa), BMG03_RS07215 (WP_075776087.1, 471 aa), BMG03_RS08400 (WP_075774507.1, 500 aa), BMG03_RS10120 (WP_075776532.1, 476 aa), BMG03_RS11225 (WP_075774881.1, 491 aa), BMG03_RS11315 (WP_075774897.1, 508 aa), BMG03_RS12725 (WP_075777073.1, 505 aa), BMG03_RS13550 (WP_075775538.1, 483 aa), BMG03_RS14660 (WP_075776896.1, 786 aa), BMG03_RS15450 (WP_075774256.1, 502 aa), BMG03_RS15495 (WP_075774248.1, 494 aa), BMG03_RS15580 (WP_077701291.1, 508 aa), BMG03_RS16875 (WP_075774005.1, 484 aa), BMG03_RS18465 (WP_075776832.1, 478 aa)
- PutA, Proline dehydrogenase (COG0506; EC 1.5.5.2): BMG03_RS11810 (WP_075774977.1, 1139 aa)

Pathway or system: Proline degradation.
